Glycine biosynthesis in Caviibacterium pharyngocola

Class: Amino-acid biosynthesis. Proteins placed by automatic annotation (unreviewed entries).

Sub-pathway: glycine from L-serine
Step 1 of 1: glycine hydroxymethyltransferase (EC 2.1.2.1). Genes: glyA (CVP04_11600, A0A2M8RSZ8)
  (6R)-5,10-methylene-5,6,7,8-tetrahydrofolate + glycine + H2O = (6S)-5,6,7,8-tetrahydrofolate + L-serine [RHEA:15481]
